Histidine biosynthesis in Thermogladius calderae 1633

Genome GCF_000264495.1 (Crenarchaeota); 2 of 11 orthologous groups present.

- PrsA, Phosphoribosylpyrophosphate synthetase (COG0462; EC 2.7.6.1): TCELL_RS00360 (WP_274379106.1, 296 aa), TCELL_RS04125 (WP_014737464.1, 298 aa)
  D-ribose 5-phosphate + ATP = 5-phospho-alpha-D-ribose 1-diphosphate + AMP + H(+)
- HisD, Histidinol dehydrogenase (COG0141; EC 1.1.1.23): TCELL_RS05480 (WP_014737739.1, 437 aa)
  L-histidinol + 2 NAD(+) + H2O = L-histidine + 2 NADH + 3 H(+)
Not found in this genome: HisG (COG0040), HisI2 (COG0140), HisI1 (COG0139), HisA (COG0106), HisF (COG0107), HisH (COG0118), HisB2 (COG0131), HisB1/GmhB (COG0241), HIS2 (COG1387)
